One subsystem of EMBL GEMs Polycyclovorans algicola TG408, a genome-scale metabolic model of Polycyclovorans algicola TG408: 6 reactions and 3 genes.
The model file names no subsystems; reactions are grouped by the subsystem or pathway that their identifiers have in BiGG, VMH, KEGG or MetaCyc, so a group may be only a fragment of its pathway.

- (R)-2,3-Dihydroxy-3-methylpentanoate -> H2O + R 2 Oxo 3 methylpentanoate in the cytosol. Dihydroxy acid dehydratase  2 3 dihydroxy 3 methylpentanoate, no gene assigned.
- H2O + L-Isoleucine + NAD+ <-> H+ + NADH + Ammonium + R 2 Oxo 3 methylpentanoate in the cytosol. Isoleucine dehydrogenase (EC 1.4.1.20, 1.4.1.9), encoded by WP_029889882.1.
- L-Glutamate + 3-(Imidazol-4-yl)-2-oxopropyl phosphate -> 2-Oxoglutarate + H+ + L-Histidinol phosphate in the cytosol. Histidinol phosphate transaminase (EC 2.6.1.9), encoded by WP_029890495.1.
- O-Succinyl-L-homoserine + Methanethiol -> H+ + L-Methionine + Succinate in the cytosol. O succinylhomoserine lyase  methanethiol (EC 4.2.99.9), no gene assigned.
- Hydrogen peroxide + L-Methionine -> H2O + L Methionine S oxide in the cytosol. L methionine S oxide reductase  H2O2, encoded by WP_043110514.1.
- Reduced thioredoxin + L Methionine S oxide -> H2O + L-Methionine + Oxidized thioredoxin in the cytosol. L methionine S oxide reductase  trdrd (EC 1.8.4.13, 1.8.4.14), encoded by WP_043110514.1.

Genes: WP_029890495.1, WP_029889882.1, WP_043110514.1

Subsystem: Amino acids and related molecules